One subsystem of EMBL GEMs Thermobifida cellulosilytica TB100, a genome-scale metabolic model of Thermobifida cellulosilytica TB100: 102 reactions and 34 genes.
The model file names no subsystems; reactions are grouped by the subsystem or pathway that their identifiers have in BiGG, VMH, KEGG or MetaCyc, so a group may be only a fragment of its pathway.

- Acetoacetyl-ACP + H+ + Nicotinamide adenine dinucleotide phosphate - reduced ⇌ (3R)-3-Hydroxyacyl-[acyl-carrier protein] + Nicotinamide adenine dinucleotide phosphate in the cytosol. 3-oxoacyl-[acyl-carrier-protein] reductase (n-C4:0) (EC 1.1.1.100), encoded by WP_068755262.1 or WP_068755378.1 or WP_068758252.1.
- (3R)-3-Hydroxyacyl-[acyl-carrier protein] → But-2-enoyl-[acyl-carrier protein] + H2O in the cytosol. 3-hydroxyacyl-[acyl-carrier-protein] dehydratase (n-C4:0) (EC 4.2.1.58), no gene assigned.
- But-2-enoyl-[acyl-carrier protein] + H+ + Nicotinamide adenine dinucleotide - reduced → Butyryl-ACP (n-C4:0ACP) + Nicotinamide adenine dinucleotide in the cytosol. Enoyl-[acyl-carrier-protein] reductase (NADH) (n-C4:0) (EC 2.3.1.-), no gene assigned.
- Butyryl-ACP (n-C4:0ACP) + H+ + Malonyl-[acyl-carrier protein] → 3-Oxohexanoyl-[acyl-carrier protein] + Acyl carrier protein + CO2 in the cytosol. 3-oxoacyl-[acyl-carrier-protein] synthase (n-C6:0) (EC 2.3.1.86), encoded by WP_068754206.1 or WP_068754747.1.
- 3-Oxohexanoyl-[acyl-carrier protein] + H+ + Nicotinamide adenine dinucleotide phosphate - reduced ⇌ (R)-3-Hydroxyhexanoyl-[acyl-carrier protein] + Nicotinamide adenine dinucleotide phosphate in the cytosol. 3-oxoacyl-[acyl-carrier-protein] reductase (n-C6:0) (EC 2.3.1.86), encoded by WP_068755262.1 or WP_068755378.1 or WP_068758252.1.
- (R)-3-Hydroxyhexanoyl-[acyl-carrier protein] → H2O + Trans-Hex-2-enoyl-[acyl-carrier protein] in the cytosol. 3-hydroxyacyl-[acyl-carrier-protein] dehydratase (n-C6:0) (EC 4.2.1.59), no gene assigned.
- H+ + Nicotinamide adenine dinucleotide phosphate - reduced + Trans-Hex-2-enoyl-[acyl-carrier protein] → Hexanoyl-ACP (n-C6:0ACP) + Nicotinamide adenine dinucleotide phosphate in the cytosol. Enoyl-[acyl-carrier-protein] reductase (NADPH) (n-C6:0) (EC 2.3.1.86), no gene assigned.
- H+ + Hexanoyl-ACP (n-C6:0ACP) + Malonyl-[acyl-carrier protein] → 3-Oxooctanoyl-[acyl-carrier protein] + Acyl carrier protein + CO2 in the cytosol. 3-oxoacyl-[acyl-carrier-protein] synthase (n-C8:0) (EC 2.3.1.86), encoded by WP_068754206.1 or WP_068754747.1.
- 3-Oxooctanoyl-[acyl-carrier protein] + H+ + Nicotinamide adenine dinucleotide phosphate - reduced ⇌ (R)-3-Hydroxyoctanoyl-[acyl-carrier protein] + Nicotinamide adenine dinucleotide phosphate in the cytosol. 3-oxoacyl-[acyl-carrier-protein] reductase (n-C8:0) (EC 2.3.1.86), encoded by WP_068755262.1 or WP_068755378.1 or WP_068758252.1.
- Acyl carrier protein + ATP + Tetradecanoate (n-C14:0) → AMP + Myristoyl-ACP (n-C14:0ACP) + Diphosphate in the cytosol. Acyl-[acyl-carrier-protein] synthetase (n-C14:0) (EC 6.2.1.20), no gene assigned.
- H+ + Malonyl-[acyl-carrier protein] + Myristoyl-ACP (n-C14:0ACP) → 3-Oxohexadecanoyl-[acyl-carrier protein] + Acyl carrier protein + CO2 in the cytosol. 3-oxoacyl-[acyl-carrier-protein] synthase (n-C16:0) (EC 2.3.1.86), encoded by WP_068754206.1 or WP_068754747.1.
- 3-Oxohexadecanoyl-[acyl-carrier protein] + H+ + Nicotinamide adenine dinucleotide phosphate - reduced ⇌ R-3-hydroxypalmitoyl-[acyl-carrier protein] + Nicotinamide adenine dinucleotide phosphate in the cytosol. 3-oxoacyl-[acyl-carrier-protein] reductase (n-C16:0) (EC 2.3.1.86), encoded by WP_068755262.1 or WP_068755378.1 or WP_068758252.1.
- R-3-hydroxypalmitoyl-[acyl-carrier protein] → H2O + Trans-Hexadec-2-enoyl-[acyl-carrier protein] in the cytosol. 3-hydroxyacyl-[acyl-carrier-protein] dehydratase (n-C16:0) (EC 4.2.1.59), no gene assigned.
- H+ + Nicotinamide adenine dinucleotide - reduced + Trans-Hexadec-2-enoyl-[acyl-carrier protein] → Nicotinamide adenine dinucleotide + Palmitoyl-ACP (n-C16:0ACP) in the cytosol. Enoyl-[acyl-carrier-protein] reductase (NADH) (n-C16:0) (EC 1.3.1.9), no gene assigned.
- H+ + Malonyl-[acyl-carrier protein] + Palmitoyl-ACP (n-C16:0ACP) → 3-Oxooctadecanoyl-[acyl-carrier protein] + Acyl carrier protein + CO2 in the cytosol. 3-oxoacyl-[acyl-carrier-protein] synthase (n-C18:0) (EC 2.3.1.41), encoded by WP_068754206.1 or WP_068754747.1.
- 3-Oxooctadecanoyl-[acyl-carrier protein] + H+ + Nicotinamide adenine dinucleotide phosphate - reduced ⇌ (R)-3-Hydroxyoctadecanoyl-[acyl-carrier protein] + Nicotinamide adenine dinucleotide phosphate in the cytosol. 3-oxoacyl-[acyl-carrier-protein] reductase (n-C18:0) (EC 1.1.1.100), encoded by WP_068755262.1 or WP_068755378.1 or WP_068758252.1.
- (R)-3-Hydroxyoctadecanoyl-[acyl-carrier protein] → H2O + Trans-octadec-2-enoyl-[acyl-carrier protein] in the cytosol. 3-hydroxyacyl-[acyl-carrier-protein] dehydratase (n-C18:0) (EC 4.2.1.61), no gene assigned.
- H+ + Nicotinamide adenine dinucleotide - reduced + Trans-octadec-2-enoyl-[acyl-carrier protein] → Nicotinamide adenine dinucleotide + Octadecanoyl-ACP (n-C18:0ACP) in the cytosol. Enoyl-[acyl-carrier-protein] reductase (NADH) (n-C18:0) (EC 1.3.1.9), no gene assigned.
- Acyl carrier protein + ATP + Tetradecenoate (n-C14:1) → AMP + Diphosphate + Cis-tetradec-7-enoyl-[acyl-carrier protein] (n-C14:1) in the cytosol. Acyl-[acyl-carrier-protein] synthetase  (n-C14:1) (EC 6.2.1.20), no gene assigned.
- H+ + Malonyl-[acyl-carrier protein] + Cis-tetradec-7-enoyl-[acyl-carrier protein] (n-C14:1) → 3-oxo-cis-palm-9-eoyl-[acyl-carrier protein] + Acyl carrier protein + CO2 in the cytosol. 3-oxoacyl-[acyl-carrier-protein] synthase (n-C16:1) (EC 2.3.1.41), encoded by WP_068754206.1 or WP_068754747.1.
- 3-oxo-cis-palm-9-eoyl-[acyl-carrier protein] + H+ + Nicotinamide adenine dinucleotide phosphate - reduced → (R)-3-hydroxy-cis-palm-9-eoyl-[acyl-carrier protein] + Nicotinamide adenine dinucleotide phosphate in the cytosol. 3-oxoacyl-[acyl-carrier-protein] reductase (n-C16:1) (EC 1.1.1.100), encoded by WP_068755262.1 or WP_068755378.1 or WP_068758252.1.
- (R)-3-hydroxy-cis-palm-9-eoyl-[acyl-carrier protein] → H2O + Trans-3-cis-9-palmitoleoyl-[acyl-carrier protein] in the cytosol. 3-hydroxyacyl-[acyl-carrier-protein] dehydratase (n-C16:1) (EC 4.2.1.61), no gene assigned.
- H+ + Nicotinamide adenine dinucleotide phosphate - reduced + Trans-3-cis-9-palmitoleoyl-[acyl-carrier protein] → Cis-hexadec-9-enoyl-[acyl-carrier protein] (n-C16:1) + Nicotinamide adenine dinucleotide phosphate in the cytosol. Enoyl-[acyl-carrier-protein] reductase (NADPH) (n-C16:1) (EC 1.3.1.10), no gene assigned.
- H+ + Cis-hexadec-9-enoyl-[acyl-carrier protein] (n-C16:1) + Malonyl-[acyl-carrier protein] → 3-oxo-cis-vacc-11-enoyl-[acyl-carrier protein] + Acyl carrier protein + CO2 in the cytosol. 3-oxoacyl-[acyl-carrier-protein] synthase (n-C18:1) (EC 2.3.1.179), encoded by WP_068754206.1 or WP_068754747.1.
- 3-oxo-cis-vacc-11-enoyl-[acyl-carrier protein] + H+ + Nicotinamide adenine dinucleotide phosphate - reduced → (R)-3-hydroxy-cis-vacc-11-enoyl-[acyl-carrier protein] + Nicotinamide adenine dinucleotide phosphate in the cytosol. 3-oxoacyl-[acyl-carrier-protein] reductase (n-C18:1) (EC 1.1.1.100), encoded by WP_068755262.1 or WP_068755378.1 or WP_068758252.1.
- (R)-3-hydroxy-cis-vacc-11-enoyl-[acyl-carrier protein] → H2O + Trans-3-cis-11-vacceoyl-[acyl-carrier protein] in the cytosol. 3-hydroxyacyl-[acyl-carrier-protein] dehydratase (n-C18:1) (EC 4.2.1.61), no gene assigned.
- H+ + Nicotinamide adenine dinucleotide phosphate - reduced + Trans-3-cis-11-vacceoyl-[acyl-carrier protein] → Nicotinamide adenine dinucleotide phosphate + Cis-octadec-11-enoyl-[acyl-carrier protein] (n-C18:1) in the cytosol. Enoyl-[acyl-carrier-protein] reductase (NADPH) (n-C18:1) (EC 1.3.1.10), no gene assigned.
- Acyl carrier protein + ATP + Dodecanoate (n-C12:0) → AMP + Dodecanoyl-ACP (n-C12:0ACP) + Diphosphate in the cytosol. Acyl-[acyl-carrier-protein] synthetase  (n-C12:0) (EC 6.2.1.), no gene assigned.
- Dodecanoyl-ACP (n-C12:0ACP) + H+ + Malonyl-[acyl-carrier protein] → 3-Oxotetradecanoyl-[acyl-carrier protein] + Acyl carrier protein + CO2 in the cytosol. 3-oxoacyl-[acyl-carrier-protein] synthase (n-C14:0) (EC 2.3.1.86), encoded by WP_068754206.1 or WP_068754747.1.
- 3-Oxotetradecanoyl-[acyl-carrier protein] + H+ + Nicotinamide adenine dinucleotide phosphate - reduced ⇌ (R)-3-Hydroxytetradecanoyl-[acyl-carrier protein] + Nicotinamide adenine dinucleotide phosphate in the cytosol. 3-oxoacyl-[acyl-carrier-protein] reductase (n-C14:0) (EC 2.3.1.86), encoded by WP_068755262.1 or WP_068755378.1 or WP_068758252.1.
- Acyl carrier protein + ATP + Decanoate (n-C10:0) → AMP + Decanoyl-ACP (n-C10:0ACP) + Diphosphate in the cytosol. Acyl-[acyl-carrier-protein] synthetase  (n-C10:0) (EC 6.2.1.20), no gene assigned.
- Decanoyl-ACP (n-C10:0ACP) + H+ + Malonyl-[acyl-carrier protein] → 3-Oxododecanoyl-[acyl-carrier protein] + Acyl carrier protein + CO2 in the cytosol. 3-oxoacyl-[acyl-carrier-protein] synthase (n-C12:0) (EC 2.3.1.86), encoded by WP_068754206.1 or WP_068754747.1.
- 3-Oxododecanoyl-[acyl-carrier protein] + H+ + Nicotinamide adenine dinucleotide phosphate - reduced ⇌ (R)-3-Hydroxydodecanoyl-[acyl-carrier protein] + Nicotinamide adenine dinucleotide phosphate in the cytosol. 3-oxoacyl-[acyl-carrier-protein] reductase (n-C12:0) (EC 2.3.1.86), encoded by WP_068755262.1 or WP_068755378.1 or WP_068758252.1.
- (R)-3-Hydroxydodecanoyl-[acyl-carrier protein] → H2O + Trans-Dodec-2-enoyl-[acyl-carrier protein] in the cytosol. 3-hydroxyacyl-[acyl-carrier-protein] dehydratase (n-C12:0) (EC 4.2.1.59), no gene assigned.
- H+ + Nicotinamide adenine dinucleotide phosphate - reduced + Trans-Dodec-2-enoyl-[acyl-carrier protein] → Dodecanoyl-ACP (n-C12:0ACP) + Nicotinamide adenine dinucleotide phosphate in the cytosol. Enoyl-[acyl-carrier-protein] reductase (NADPH) (n-C12:0) (EC 2.3.1.86), no gene assigned.
- Acyl carrier protein + ATP + Octanoate (n-C8:0) → AMP + Octanoyl-ACP (n-C8:0ACP) + Diphosphate in the cytosol. Acyl-[acyl-carrier-protein] synthetase  (n-C8:0) (EC 6.2.1.), no gene assigned.
- H+ + Malonyl-[acyl-carrier protein] + Octanoyl-ACP (n-C8:0ACP) → 3-Oxodecanoyl-[acyl-carrier protein] + Acyl carrier protein + CO2 in the cytosol. 3-oxoacyl-[acyl-carrier-protein] synthase (n-C10:0) (EC 2.3.1.86), encoded by WP_068754206.1 or WP_068754747.1.
- 3-Oxodecanoyl-[acyl-carrier protein] + H+ + Nicotinamide adenine dinucleotide phosphate - reduced ⇌ (R)-3-Hydroxydecanoyl-[acyl-carrier protein] + Nicotinamide adenine dinucleotide phosphate in the cytosol. 3-oxoacyl-[acyl-carrier-protein] reductase (n-C10:0) (EC 2.3.1.86), encoded by WP_068755262.1 or WP_068755378.1 or WP_068758252.1.
- (R)-3-Hydroxydecanoyl-[acyl-carrier protein] → H2O + Trans-Dec-2-enoyl-[acyl-carrier protein] in the cytosol. 3-hydroxyacyl-[acyl-carrier-protein] dehydratase (n-C10:0) (EC 4.2.1.59), no gene assigned.
- Trans-Dec-2-enoyl-[acyl-carrier protein] ⇌ Cis-dec-3-enoyl-[acyl-carrier protein] (n-C10:1) in the cytosol. Trans-2-decenoyl-ACP isomerase, no gene assigned.
- Cis-dec-3-enoyl-[acyl-carrier protein] (n-C10:1) + H+ + Malonyl-[acyl-carrier protein] → 3-oxo-cis-dodec-5-enoyl-[acyl-carrier protein] + Acyl carrier protein + CO2 in the cytosol. 3-oxoacyl-[acyl-carrier-protein] synthase (n-C12:1) (EC 2.3.1.41), encoded by WP_068754206.1 or WP_068754747.1.
- 3-oxo-cis-dodec-5-enoyl-[acyl-carrier protein] + H+ + Nicotinamide adenine dinucleotide phosphate - reduced → (R)-3-hydroxy-cis-dodec-5-enoyl-[acyl-carrier protein] + Nicotinamide adenine dinucleotide phosphate in the cytosol. 3-oxoacyl-[acyl-carrier-protein] reductase (n-C12:1) (EC 1.1.1.100), encoded by WP_068755262.1 or WP_068755378.1 or WP_068758252.1.
- (R)-3-hydroxy-cis-dodec-5-enoyl-[acyl-carrier protein] → H2O + Trans-3-cis-5-dodecenoyl-[acyl-carrier protein] in the cytosol. 3-hydroxyacyl-[acyl-carrier-protein] dehydratase (n-C12:1) (EC 4.2.1.61), no gene assigned.
- H+ + Nicotinamide adenine dinucleotide phosphate - reduced + Trans-3-cis-5-dodecenoyl-[acyl-carrier protein] → Cis-dodec-5-enoyl-[acyl-carrier protein] (n-C12:1) + Nicotinamide adenine dinucleotide phosphate in the cytosol. Enoyl-[acyl-carrier-protein] reductase (NADPH) (n-C12:1) (EC 1.3.1.10), no gene assigned.
- Cis-dodec-5-enoyl-[acyl-carrier protein] (n-C12:1) + H+ + Malonyl-[acyl-carrier protein] → 3-oxo-cis-myristol-7-eoyl-[acyl-carrier protein] + Acyl carrier protein + CO2 in the cytosol. 3-oxoacyl-[acyl-carrier-protein] synthase (n-C14:1) (EC 2.3.1.41), encoded by WP_068754206.1 or WP_068754747.1.
- 3-oxo-cis-myristol-7-eoyl-[acyl-carrier protein] + H+ + Nicotinamide adenine dinucleotide phosphate - reduced → (R)-3-hydroxy-cis-myristol-7-eoyl-[acyl-carrier protein] + Nicotinamide adenine dinucleotide phosphate in the cytosol. 3-oxoacyl-[acyl-carrier-protein] reductase (n-C14:1) (EC 1.1.1.100), encoded by WP_068755262.1 or WP_068755378.1 or WP_068758252.1.
- (R)-3-hydroxy-cis-myristol-7-eoyl-[acyl-carrier protein] → H2O + Trans-3-cis-7-myristoleoyl-[acyl-carrier protein] in the cytosol. 3-hydroxyacyl-[acyl-carrier-protein] dehydratase (n-C14:1) (EC 4.2.1.61), no gene assigned.
- H+ + Nicotinamide adenine dinucleotide phosphate - reduced + Trans-3-cis-7-myristoleoyl-[acyl-carrier protein] → Nicotinamide adenine dinucleotide phosphate + Cis-tetradec-7-enoyl-[acyl-carrier protein] (n-C14:1) in the cytosol. Enoyl-[acyl-carrier-protein] reductase (NADPH) (n-C14:1) (EC 1.3.1.10), no gene assigned.
- 2 D-Alanine + ATP ⇌ ADP + D-Alanyl-D-alanine + H+ + Phosphate in the cytosol. D-alanine-D-alanine ligase (reversible) (EC 6.3.2.4), encoded by WP_068753206.1 or WP_068755400.1.
- D-Alanyl-D-alanine + ATP + UDP-N-acetylmuramoyl-L-alanyl-D-gamma-glutamyl-meso-2,6-diaminopimelate → ADP + H+ + Phosphate + UDP-N-acetylmuramoyl-L-alanyl-D-glutamyl-meso-2,6-diaminopimeloyl-D-alanyl-D-alanine in the cytosol. UDP-N-acetylmuramoyl-L-alanyl-D-glutamyl-meso-2,6-diaminopimeloyl-D-alanyl-D-alanine synthetase (EC 6.3.2.10), encoded by WP_068757063.1.
- Undecaprenyl phosphate + UDP-N-acetylmuramoyl-L-alanyl-D-glutamyl-meso-2,6-diaminopimeloyl-D-alanyl-D-alanine → Undecaprenyl-diphospho-N-acetylmuramoyl-L-alanyl-D-glutamyl-meso-2,6-diaminopimeloyl-D-alanyl-D-alanine + UMP in the cytosol. Phospho-N-acetylmuramoyl-pentapeptide-transferase (meso-2,6-diaminopimelate) (EC 2.7.8.13), encoded by WP_068757065.1.
- UDP-N-acetyl-D-glucosamine + Undecaprenyl-diphospho-N-acetylmuramoyl-L-alanyl-D-glutamyl-meso-2,6-diaminopimeloyl-D-alanyl-D-alanine → H+ + Undecaprenyl-diphospho-N-acetylmuramoyl-(N-acetylglucosamine)-L-ala-D-glu-meso-2,6-diaminopimeloyl-D-ala-D-ala + UDP in the cytosol. UDP-N-acetylglucosamine-N-acetylmuramyl-(pentapeptide)pyrophosphoryl-undecaprenol N-acetylglucosamine transferase (EC 2.4.1.227), encoded by WP_068757071.1.
- Undecaprenyl-diphospho-N-acetylmuramoyl-(N-acetylglucosamine)-L-ala-D-glu-meso-2,6-diaminopimeloyl-D-ala-D-ala [cytosol] ⇌ Undecaprenyl-diphospho-N-acetylmuramoyl-(N-acetylglucosamine)-L-ala-D-glu-meso-2,6-diaminopimeloyl-D-ala-D-ala [extracellular space]. PBP substrate translocator, no gene assigned.
- Two linked disacharide pentapeptide murein units (uncrosslinked, middle of chain) + Undecaprenyl-diphospho-N-acetylmuramoyl-(N-acetylglucosamine)-L-ala-D-glu-meso-2,6-diaminopimeloyl-D-ala-D-ala → H+ + Three linked disacharide pentapeptide murein units (uncrosslinked, middle of chain) + Undecaprenyl diphosphate in the extracellular space. Murein polymerizing transglycosylase 2 (three linked units), encoded by WP_068754606.1.
- Three linked disacharide pentapeptide murein units (uncrosslinked, middle of chain) → 2 D-Alanine + Three disacharide linked murein units (pentapeptide crosslinked tetrapeptide (A2pm->D-ala) tetrapeptide corsslinked tetrapeptide (A2pm->D-ala)) (middle of chain) in the extracellular space. Murein crosslinking transpeptidase 1A:(A2pm->D-ala) (periplasm), encoded by WP_068754606.1.
- 2 Undecaprenyl-diphospho-N-acetylmuramoyl-(N-acetylglucosamine)-L-ala-D-glu-meso-2,6-diaminopimeloyl-D-ala-D-ala → 2 H+ + Two linked disacharide pentapeptide murein units (uncrosslinked, middle of chain) + 2 Undecaprenyl diphosphate in the extracellular space. Murein polymerizing transglycosylase, encoded by WP_068754606.1.
- Two linked disacharide pentapeptide murein units (uncrosslinked, middle of chain) → D-Alanine + Two disacharide linked murein units, pentapeptide crosslinked tetrapeptide (A2pm->D-ala) (middle of chain) in the extracellular space. Murein crosslinking transpeptidase 1A:(A2pm->D-ala) (periplasm), encoded by WP_068754606.1.
- Two linked disacharide pentapeptide murein units (uncrosslinked, middle of chain) → D-Alanyl-D-alanine + Two disacharide linked murein units, pentapeptide corsslinked tripeptide (A2pm->A2pm) (middle of chain) in the extracellular space. Murein crosslinking transpeptidase 1B:(A2pm->A2pm) (periplasm), encoded by WP_068754606.1.
- Ethanolamine → Acetaldehyde + Ammonium in the cytosol. Ethanolamine ammonia-lyase (EC 4.3.1.7), no gene assigned.
- ATP [cytosol] + Coenzyme A [cytosol] + Decanoate (n-C10:0) [periplasm] + H+ [periplasm] → AMP [cytosol] + Decanoyl-CoA (n-C10:0CoA) [cytosol] + H+ [cytosol] + Diphosphate [cytosol]. Fatty-acid-CoA ligase (decanoate transport via vectoral Co-A coupling), encoded by WP_068755597.1 or WP_068755716.1 or WP_068757510.1 or WP_068758316.1.
- Decanoyl-CoA (n-C10:0CoA) + H2O → Coenzyme A + Decanoate (n-C10:0) + H+ in the cytosol. Fatty-acid-CoA thioesterase (decanoate) (EC 3.1.2.2), encoded by WP_068753308.1.
- ATP [cytosol] + Coenzyme A [cytosol] + Dodecanoate (n-C12:0) [periplasm] + H+ [periplasm] → AMP [cytosol] + Dodecanoyl-CoA (n-C12:0CoA) [cytosol] + H+ [cytosol] + Diphosphate [cytosol]. Fatty-acid-CoA ligase (dodecanoate transport via vectoral Co-A coupling), encoded by WP_068755597.1 or WP_068755716.1 or WP_068757510.1 or WP_068758316.1.
- Dodecanoyl-CoA (n-C12:0CoA) + H2O → Coenzyme A + Dodecanoate (n-C12:0) + H+ in the cytosol. Fatty-acid-CoA thioesterase (dodecanoate) (EC 3.1.2.2), encoded by WP_068753308.1.
- ATP [cytosol] + Coenzyme A [cytosol] + H+ [periplasm] + Tetradecanoate (n-C14:0) [periplasm] → AMP [cytosol] + H+ [cytosol] + Diphosphate [cytosol] + Tetradecanoyl-CoA (n-C14:0CoA) [cytosol]. Fatty-acid-CoA ligase (tetradecanoate transport via vectoral Co-A coupling), encoded by WP_068755597.1 or WP_068755716.1 or WP_068757510.1 or WP_068758316.1.
- H2O + Tetradecanoyl-CoA (n-C14:0CoA) → Coenzyme A + H+ + Tetradecanoate (n-C14:0) in the cytosol. Fatty-acid-CoA thioesterase (tetradecanoate) (EC 3.1.2.2), encoded by WP_068753308.1.
- ATP [cytosol] + Coenzyme A [cytosol] + H+ [periplasm] + Tetradecenoate (n-C14:1) [periplasm] → AMP [cytosol] + H+ [cytosol] + Diphosphate [cytosol] + Tetradecenoyl-CoA (n-C14:1CoA) [cytosol]. Fatty-acid-CoA ligase (tetradecenoate transport via vectoral Co-A coupling), encoded by WP_068755716.1 or WP_068757510.1 or WP_068758316.1.
- H2O + Tetradecenoyl-CoA (n-C14:1CoA) → Coenzyme A + H+ + Tetradecenoate (n-C14:1) in the cytosol. Fatty-acid-CoA thioesterase (tetradecenoate), encoded by WP_068753308.1.
- ATP [cytosol] + Coenzyme A [cytosol] + H+ [periplasm] + Hexadecanoate (n-C16:0) [periplasm] → AMP [cytosol] + H+ [cytosol] + Palmitoyl-CoA (n-C16:0CoA) [cytosol] + Diphosphate [cytosol]. Fatty-acid-CoA ligase (hexadecanoate transport via vectoral Co-A coupling), encoded by WP_068755597.1 or WP_068755716.1 or WP_068757510.1 or WP_068758316.1.
- H2O + Palmitoyl-CoA (n-C16:0CoA) → Coenzyme A + H+ + Hexadecanoate (n-C16:0) in the cytosol. Fatty-acid-CoA thioesterase (hexadecanoate) (EC 3.1.2.22), encoded by WP_068753308.1.
- ATP [cytosol] + Coenzyme A [cytosol] + H+ [periplasm] + Hexadecenoate (n-C16:1) [periplasm] → AMP [cytosol] + H+ [cytosol] + Hexadecenoyl-CoA (n-C16:1CoA) [cytosol] + Diphosphate [cytosol]. Fatty-acid-CoA ligase (hexadecenoate transport via vectoral Co-A coupling), encoded by WP_068755716.1 or WP_068757510.1 or WP_068758316.1.
- H2O + Hexadecenoyl-CoA (n-C16:1CoA) → Coenzyme A + H+ + Hexadecenoate (n-C16:1) in the cytosol. Fatty-acid-CoA thioesterase (hexadecenoate), encoded by WP_068753308.1.
- ATP [cytosol] + Coenzyme A [cytosol] + H+ [periplasm] + Octadecanoate (n-C18:0) [periplasm] → AMP [cytosol] + H+ [cytosol] + Diphosphate [cytosol] + Stearoyl-CoA (n-C18:0CoA) [cytosol]. Fatty-acid-CoA ligase (octadecanoate transport via vectoral Co-A coupling), encoded by WP_068755716.1 or WP_068757510.1 or WP_068758316.1.
- H2O + Stearoyl-CoA (n-C18:0CoA) → Coenzyme A + H+ + Octadecanoate (n-C18:0) in the cytosol. Fatty-acid-CoA thioesterase (octadecanoate) (EC 3.1.2.2), encoded by WP_068753308.1.
- ATP [cytosol] + Coenzyme A [cytosol] + H+ [periplasm] + Octadecenoate (n-C18:1) [periplasm] → AMP [cytosol] + H+ [cytosol] + Octadecenoyl-CoA (n-C18:1CoA) [cytosol] + Diphosphate [cytosol]. Fatty-acid-CoA ligase (octadecenoate transport via vectoral Co-A coupling), encoded by WP_068755716.1 or WP_068757510.1 or WP_068758316.1.
- H2O + Octadecenoyl-CoA (n-C18:1CoA) → Coenzyme A + H+ + Octadecenoate (n-C18:1) in the cytosol. Fatty-acid-CoA thioesterase (octadecenoate), encoded by WP_068753308.1.
- ATP [cytosol] + Coenzyme A [cytosol] + H+ [periplasm] + Hexanoate (n-C6:0) [periplasm] → AMP [cytosol] + H+ [cytosol] + Hexanoyl-CoA (n-C6:0CoA) [cytosol] + Diphosphate [cytosol]. Fatty-acid-CoA ligase (hexanoate transport via vectoral Co-A coupling), encoded by WP_068755597.1 or WP_068755716.1 or WP_068757510.1 or WP_068758316.1.
- H2O + Hexanoyl-CoA (n-C6:0CoA) → Coenzyme A + H+ + Hexanoate (n-C6:0) in the cytosol. Fatty-acid-CoA thioesterase (hexanoate), encoded by WP_068753308.1.
- ATP [cytosol] + Coenzyme A [cytosol] + H+ [periplasm] + Octanoate (n-C8:0) [periplasm] → AMP [cytosol] + H+ [cytosol] + Octanoyl-CoA (n-C8:0CoA) [cytosol] + Diphosphate [cytosol]. Fatty-acid-CoA ligase (octanoate transport via vectoral Co-A coupling), encoded by WP_068755597.1 or WP_068755716.1 or WP_068757510.1 or WP_068758316.1.
- H2O + Octanoyl-CoA (n-C8:0CoA) → Coenzyme A + H+ + Octanoate (n-C8:0) in the cytosol. Fatty-acid-CoA thioesterase (octanoate), encoded by WP_068753308.1.
- Acetyl-CoA + D-Glucosamine 1-phosphate → N-Acetyl-D-glucosamine 1-phosphate + Coenzyme A + H+ in the cytosol. Glucosamine-1-phosphate N-acetyltransferase (EC 2.3.1.157), encoded by WP_068753439.1.
- N-Acetyl-D-glucosamine 1-phosphate + H+ + UTP → Diphosphate + UDP-N-acetyl-D-glucosamine in the cytosol. UDP-N-acetylglucosamine diphosphorylase (EC 2.7.7.23), encoded by WP_068753439.1.
- Phosphoenolpyruvate + UDP-N-acetyl-D-glucosamine → Phosphate + UDP-N-acetyl-3-O-(1-carboxyvinyl)-D-glucosamine in the cytosol. UDP-N-acetylglucosamine 1-carboxyvinyltransferase (EC 2.5.1.7), encoded by WP_068756122.1.
- H+ + Nicotinamide adenine dinucleotide phosphate - reduced + UDP-N-acetyl-3-O-(1-carboxyvinyl)-D-glucosamine → Nicotinamide adenine dinucleotide phosphate + UDP-N-acetylmuramate in the cytosol. UDP-N-acetylenolpyruvoylglucosamine reductase (EC 1.3.1.98), encoded by WP_068756688.1.
- L-Alanine + ATP + UDP-N-acetylmuramate → ADP + H+ + Phosphate + UDP-N-acetylmuramoyl-L-alanine in the cytosol. UDP-N-acetylmuramoyl-L-alanine synthetase (EC 6.3.2.8), encoded by WP_068757073.1.
- ATP + D-Glutamate + UDP-N-acetylmuramoyl-L-alanine → ADP + H+ + Phosphate + UDP-N-acetylmuramoyl-L-alanyl-D-glutamate in the cytosol. UDP-N-acetylmuramoyl-L-alanyl-D-glutamate synthetase (EC 6.3.2.9), encoded by WP_068757067.1.
- Meso-2,6-Diaminoheptanedioate + ATP + UDP-N-acetylmuramoyl-L-alanyl-D-glutamate → ADP + H+ + Phosphate + UDP-N-acetylmuramoyl-L-alanyl-D-gamma-glutamyl-meso-2,6-diaminopimelate in the cytosol. UDP-N-acetylmuramoyl-L-alanyl-D-glutamyl-meso-2,6-diaminopimelate synthetase (EC 6.3.2.13), encoded by WP_068756586.1 or WP_068757061.1.
- CTP + D-Glucose 1-phosphate + H+ ⇌ Diphosphate + CDP-glucose in the cytosol. Alpha-D-glucose cytidylyltransferase (EC 2.7.7.33), no gene assigned.
- CDP-glucose → H2O + CDP-4-dehydro-6-deoxy-D-glucose in the cytosol. CDP glucose 4 6 dehydratase (EC 4.2.1.45), no gene assigned.
- H+ + Nicotinamide adenine dinucleotide - reduced + CDP-4-dehydro-6-deoxy-D-glucose → H2O + Nicotinamide adenine dinucleotide + CDP-4-dehydro-3-6-dideoxy-D-glucose in the cytosol. CDP 4 dehydro 6 deoxyglucose reductase, no gene assigned.
- H+ + Nicotinamide adenine dinucleotide - reduced + CDP-4-dehydro-3-6-dideoxy-D-glucose → Nicotinamide adenine dinucleotide + CDP-abequose in the cytosol. CDP abequose synthase, no gene assigned.
- DTTP + D-Glucose 1-phosphate + H+ → DTDPglucose + Diphosphate in the cytosol. Glucose-1-phosphate thymidylyltransferase (EC 2.7.7.24), encoded by WP_068758692.1.
- DTDPglucose → DTDP-4-dehydro-6-deoxy-D-glucose + H2O in the cytosol. DTDPglucose 4,6-dehydratase (EC 4.2.1.46), encoded by WP_068758691.1.
- DTDP-4-dehydro-6-deoxy-D-glucose → DTDP-4-dehydro-6-deoxy-L-mannose in the cytosol. DTDP-4-dehydrorhamnose 3,5-epimerase (EC 5.1.3.13), no gene assigned.
- DTDP-4-dehydro-6-deoxy-L-mannose + H+ + Nicotinamide adenine dinucleotide phosphate - reduced → DTDP-L-rhamnose + Nicotinamide adenine dinucleotide phosphate in the cytosol. DTDP-4-dehydrorhamnose reductase (EC 1.1.1.133), no gene assigned.
- D-Glucose 1-phosphate + H+ + UTP → Diphosphate + UDPglucose in the cytosol. UTP-glucose-1-phosphate uridylyltransferase (irreversible) (EC 2.7.7.9), encoded by WP_083947990.1.
- H2O + 2 Nicotinamide adenine dinucleotide + UDPglucose → 3 H+ + 2 Nicotinamide adenine dinucleotide - reduced + UDP-D-glucuronate in the cytosol. UDPglucose 6-dehydrogenase (EC 1.1.1.22), encoded by WP_068758684.1 or WP_068758698.1.
- D-Fructose 6-phosphate + L-Glutamine → D-Glucosamine 6-phosphate + L-Glutamate in the cytosol. Glutamine-fructose-6-phosphate transaminase (EC 2.6.1.16), encoded by WP_068756786.1.
- D-Glucosamine 1-phosphate ⇌ D-Glucosamine 6-phosphate in the cytosol. Phosphoglucosamine mutase (EC 5.4.2.10), no gene assigned.
- D-Glutamate ⇌ L-Glutamate in the cytosol. Glutamate racemase (EC 5.1.1.3), encoded by WP_068757797.1.
- H2O + 1D-myo-Inositol 1-phosphate → Myo-Inositol + Phosphate in the cytosol. Myo-inositol 1-phosphatase (EC 3.1.3.25), encoded by WP_068754828.1 or WP_068757282.1.
- Acetyl-CoA + Undecaprenyl diphosphate galactose-rhamnose-mannose-abequose → Coenzyme A + Undecaprenyl diphosphate galactose-rhamnose-mannose-abequose-acetyl in the cytosol. O-antigen Acetyl-Transferase, no gene assigned.
- H2O + Undecaprenyl diphosphate → H+ + Phosphate + Undecaprenyl phosphate in the cytosol. Undecaprenyl-diphosphatase, encoded by WP_068757310.1 or WP_083948314.1.

Genes: WP_068755262.1, WP_068755378.1, WP_068758252.1, WP_068754206.1, WP_068754747.1, WP_068753206.1, WP_068755400.1, WP_068753308.1, WP_068755597.1, WP_068755716.1, WP_068757510.1, WP_068758316.1, WP_068753439.1, WP_068758692.1, WP_083947990.1, WP_068756786.1, WP_068757797.1, WP_068754606.1, WP_068754828.1, WP_068757282.1, WP_068757065.1, WP_068758691.1, WP_068756586.1, WP_068757061.1, WP_068756122.1, WP_068757071.1, WP_068757067.1, WP_068757073.1, WP_068756688.1, WP_068757310.1, WP_083948314.1, WP_068758684.1, WP_068758698.1, WP_068757063.1

Subsystem: Cell Envelope Biosynthesis